AGORA2 Aerococcus christensenii CCUG28831: Fatty acid oxidation
Organism: Aerococcus christensenii CCUG28831
7 reactions and 1 gene.

1. acetyl-CoA C-acyltransferase (butanoyl-CoA) (r), EC 2.3.1.16
   Acetyl-CoA + Butanoyl-CoA <=> 3-Oxohexanoyl-CoA + CoA  (cytosol)
   Genes: AWM71_RS00185 or AWM71_RS00185

2. acetyl-CoA C-acyltransferase (hexanoyl-CoA) (r), EC 2.3.1.16
   Acetyl-CoA + Hexanoyl-CoA (n-C6:0CoA) <=> 3-Oxooctanoyl-CoA + CoA  (cytosol)
   Genes: AWM71_RS00185

3. acetyl-CoA C-acyltransferase (octanoyl-CoA) (r), EC 2.3.1.16
   Acetyl-CoA + Octanoyl-CoA (n-C8:0CoA) <=> 3-Oxodecanoyl-CoA + CoA  (cytosol)
   Genes: AWM71_RS00185

4. acetyl-CoA C-acyltransferase (decanoyl-CoA) (r), EC 2.3.1.16
   Acetyl-CoA + Decanoyl-CoA (n-C10:0CoA) <=> 3-Oxododecanoyl-CoA + CoA  (cytosol)
   Genes: AWM71_RS00185

5. acetyl-CoA C-acyltransferase (dodecanoyl-CoA) (r), EC 2.3.1.16
   Acetyl-CoA + Dodecanoyl-CoA (n-C12:0CoA) <=> 3-Oxotetradecanoyl-CoA + CoA  (cytosol)
   Genes: AWM71_RS00185

6. acetyl-CoA C-acyltransferase (tetradecanoyl-CoA) (r), EC 2.3.1.16
   Acetyl-CoA + Tetradecanoyl-CoA (n-C14:0CoA) <=> 3-oxopalmitoyl-CoA(4-) + CoA  (cytosol)
   Genes: AWM71_RS00185

7. Acetyl Coenzyme A Carboxylase, EC 6.4.1.2
   Acetyl-CoA + ATP + Bicarbonate => ADP + H+ + Malonyl-CoA + phosphate  (cytosol)